Vesicle trafficking > post-Golgi trafficking > vesicle tethering > GARP/EARP complexes > component VPS52/POK
Acer truncatum, MapMan bin assignment (PLAZA 5.0)

Identifier: 22.3.4.8.2
Parent bin: Vesicle trafficking > post-Golgi trafficking > vesicle tethering > GARP/EARP complexes

Genes assigned to this bin (1):
- Atru.chr13.2589
